EMBL GEMs Caldisericum exile AZM16c01: Histidine metabolism
Organism: Caldisericum exile AZM16c01
5 reactions and 4 genes.
The model file names no subsystems; reactions are grouped by the subsystem or pathway that their identifiers have in BiGG, VMH, KEGG or MetaCyc, so a group may be only a fragment of its pathway.

- L-Histidine → Ammonium + Urocanate in the cytosol. Histidase r (EC 4.3.1.3), encoded by WP_014452916.1.
- H2O + Urocanate → 4-Imidazolone-5-propanoate in the cytosol. Urocanase (EC 4.2.1.49), encoded by WP_014453287.1.
- H2O + 4-Imidazolone-5-propanoate → H+ + N-Formimidoyl-L-glutamate in the cytosol. Imidazolonepropionase (EC 3.5.2.7), encoded by WP_014453859.1.
- H2O + N-Formyl-L-glutamate → Formate + L-Glutamate + 2 H+ in the cytosol. N-Formyl-L-glutamate amidohydrolase (EC 3.5.1.68), no gene assigned.
- ATP + Alpha-D-Ribose 5-phosphate ⇌ AMP + H+ + 5-Phospho-alpha-D-ribose 1-diphosphate in the cytosol. Phosphoribosylpyrophosphate synthetase (EC 2.7.6.1), encoded by WP_014453014.1.